MapMan bin: Carbohydrate metabolism > starch metabolism > degradation > hydrolysis and phosphorolysis > amylase activities > alpha amylase
Species: Gossypium hirsutum
Database: MapMan bin assignment (PLAZA 5.0)
Identifier: 3.2.3.3.1.1
Parent bin: Carbohydrate metabolism > starch metabolism > degradation > hydrolysis and phosphorolysis > amylase activities

Genes assigned to this bin (14):
- Gohir.A01G119700
- Gohir.A01G119725
- Gohir.A03G098400
- Gohir.A05G202200
- Gohir.A05G255400
- Gohir.A06G000800
- Gohir.A11G072900
- Gohir.A12G166500
- Gohir.D01G108100
- Gohir.D02G114700
- Gohir.D05G205300
- Gohir.D05G256900
- Gohir.D11G077200
- Gohir.D12G170000
